EMBL GEMs Desulfotomaculum gibsoniae DSM 7213: Carbohydrates and related molecules
Organism: Desulfotomaculum gibsoniae DSM 7213
3 reactions and 2 genes.
The model file names no subsystems; reactions are grouped by the subsystem or pathway that their identifiers have in BiGG, VMH, KEGG or MetaCyc, so a group may be only a fragment of its pathway.

1. FORAMD, EC 3.5.1.49
   H2O + Formamide => Formate + Ammonium  (cytosol)
   Genes: WP_083940024.1

2. Glyoxalate carboligase, EC 4.1.1.47
   2 Glyoxylate + H+ => CO2 + 2 Hydroxy 3 oxopropanoate  (cytosol)
   Genes: WP_006520787.1

3. 2 hydroxy 3 oxopropionate reductase  NAD, EC 1.1.1, 1.1.1.60
   (R)-Glycerate + Nicotinamide adenine dinucleotide <=> H+ + Nicotinamide adenine dinucleotide - reduced + 2 Hydroxy 3 oxopropanoate  (cytosol)